Organism: Clupea harengus. Proteins placed by automatic annotation (unreviewed entries).

Sub-pathway: UDP-alpha-D-glucuronate from UDP-alpha-D-glucose
Step 1 of 1: UDP-glucose 6-dehydrogenase (EC 1.1.1.22). Genes: LOC105892446 (A0A6P3VKD0), ugdh (A0A6P8EW27)
  UDP-alpha-D-glucose + 2 NAD(+) + H2O = UDP-alpha-D-glucuronate + 2 NADH + 3 H(+) [RHEA:23596]

Pathway: UDP-alpha-D-glucuronate biosynthesis (nucleotide-sugar biosynthesis) in Clupea harengus.
